Organism: Sulfuriroseicoccus oceanibius T37, genome GCF_010681825.2 (Verrucomicrobiota); 6 of 7 orthologous groups of one pathway present.

- PncA, Ureidoacrylate amidohydrolase (COG1335; EC 3.5.1.110): G3M56_RS11750 (WP_164363756.1, 174 aa)
  (1) (Z)-3-ureidoacrylate + H2O + H(+) = (Z)-3-aminoacrylate + NH4(+) + CO2. (2) (Z)-2-methylureidoacrylate + H2O + H(+) = (Z)-2-methylaminoacrylate + NH4(+) + CO2
- RidA, Enamine deaminase RidA (COG0251; EC 3.5.99.10): G3M56_RS10865 (WP_164365594.1, 160 aa), G3M56_RS13720 (WP_235203473.1, 118 aa)
  (1) 2-iminobutanoate + H2O = 2-oxobutanoate + NH4(+). (2) 2-iminopropanoate + H2O = pyruvate + NH4(+)
- NfnB, Malonic semialdehyde reductase (COG0778; EC 1.1.1.298): G3M56_RS01835 (WP_164365667.1, 201 aa), G3M56_RS04265 (WP_164364479.1, 219 aa), G3M56_RS06065 (WP_164362860.1, 216 aa), G3M56_RS10485 (WP_235203389.1, 339 aa)
  3-hydroxypropanoate + NADP(+) = 3-oxopropanoate + NADPH + H(+)
- YdfG, 3-hydroxy acid dehydrogenase (COG4221; 1.1.1.298;EC 1.1.1.381): G3M56_RS02530 (WP_164365684.1, 228 aa)
  3-hydroxypropanoate + NADP(+) = 3-oxopropanoate + NADPH + H(+); L-allo-threonine + NADP(+) = aminoacetone + CO2 + NADPH
- RutF, NADH-flavin reductase (COG1853; EC 1.5.1.42): G3M56_RS04695 (WP_164365562.1, 201 aa)
  FMNH2 + NAD(+) = FMN + NADH + 2 H(+)
- UraA, Xanthine/uracil permease (COG2233): G3M56_RS05960 (WP_164362818.1, 403 aa)
Not found in this genome: SsuD (COG2141)

Pathway or system: Pyrimidine degradation.
